Proline biosynthesis in Oceanithermus profundus DSM 14977

Genome GCF_000183745.1 (Deinococcota); 4 of 4 orthologous groups present.

- ProB, Glutamate 5-kinase (COG0263; EC 2.7.2.11): OCEPR_RS07090 (WP_013458029.1, 373 aa)
  L-glutamate + ATP = L-glutamyl 5-phosphate + ADP
- ProA, Gamma-glutamyl phosphate reductase (COG0014; EC 1.2.1.41): OCEPR_RS07095 (WP_013458030.1, 419 aa)
  L-glutamate 5-semialdehyde + phosphate + NADP(+) = L-glutamyl 5-phosphate + NADPH + H(+)
- ProC, Pyrroline-5-carboxylate reductase (COG0345; EC 1.5.1.2): OCEPR_RS05465 (WP_013457713.1, 261 aa)
  (1) L-proline + NAD(+) = (S)-1-pyrroline-5-carboxylate + NADH + 2 H(+). (2) L-proline + NADP(+) = (S)-1-pyrroline-5-carboxylate + NADPH + 2 H(+)
- OCDMu, Ornithine cyclodeaminase (COG2423; EC 4.3.1.12): OCEPR_RS06490 (WP_013457911.1, 298 aa)
  L-ornithine = L-proline + NH4(+)
